Clusters of the STRING functional association network
Organism: Physcomitrium patens
Each line gives the genes, then the name.

PHYPA_030224, PHYPA_019273, PHYPA_012562, PHYPA_008035, PHYPA_004059, PHYPA_000840, PHYPA_006721, PHYPA_019325, PHYPA_007669, PHYPA_008888, PHYPA_020563 -> Phosphoenolpyruvate carboxykinase activity
PHYPA_030224, PHYPA_008035, PHYPA_000840, PHYPA_019325, PHYPA_008888 -> Phosphoenolpyruvate carboxylase, and Pyruvate, phosphate dikinase
PHYPA_024678, PHYPA_019648, PHYPA_018230, PHYPA_018620, PHYPA_015857, PHYPA_016075, PHYPA_013270, PHYPA_009953, PHYPA_001865, PHYPA_009265, PHYPA_024677 -> 2-oxoglutarate metabolic process, and Malate dehydrogenase activity
PHYPA_024678, PHYPA_019648, PHYPA_018620, PHYPA_015857, PHYPA_016075, PHYPA_009953 -> Mixed, incl. 2-oxoglutarate metabolic process, and Malate dehydrogenase, NADP-dependent, plants
PHYPA_030493, PHYPA_027742, PHYPA_025455, PHYPA_009801, PHYPA_009802, PHYPA_009467, PHYPA_001517, PHYPA_023043, PHYPA_026845, PHYPA_023364, PHYPA_001110, PHYPA_007485, PHYPA_006907, PHYPA_023650, PHYPA_029419, ALDH5A, PHYPA_020573, PHYPA_024354, PHYPA_028000 -> Mixed, incl. FMN-dependent alpha-hydroxy acid dehydrogenase, active site, and Gamma-aminobutyric acid metabolic process
PHYPA_025455, PHYPA_009801, PHYPA_009802, PHYPA_023043, PHYPA_026845, PHYPA_023364, PHYPA_001110, PHYPA_007485, PHYPA_006907, PHYPA_023650, PHYPA_029419, PHYPA_020573, PHYPA_024354 -> Mixed, incl. FMN-dependent alpha-hydroxy acid dehydrogenase, active site, and glycine:2-oxoglutarate aminotransferase activity
PHYPA_023043, PHYPA_023364, PHYPA_023650, PHYPA_029419, PHYPA_020573 -> glycine:2-oxoglutarate aminotransferase activity, and IMP dehydrogenase / GMP reductase domain
PHYPA_025455, PHYPA_009801, PHYPA_009802, PHYPA_001110, PHYPA_006907 -> Isocitrate lyase, and Serine-pyruvate aminotransferase/2-aminoethylphosphonate-pyruvate transaminase
PHYPA_030493, PHYPA_009467, PHYPA_001517, ALDH5A, PHYPA_028000 -> Gamma-aminobutyric acid metabolic process
PHYPA_031192, PHYPA_027412, PHYPA_021212, PHYPA_016992, PHYPA_007917, PHYPA_000599, PHYPA_003938, an2-2 -> D-isomer specific 2-hydroxyacid dehydrogenase, NAD-binding domain, and Impact family
PHYPA_030910, PHYPA_030121, PHYPA_029498, PHYPA_027493, PHYPA_027924, PHYPA_026513, PHYPA_026888, PHYPA_025758, PHYPA_024983, PHYPA_025240, PHYPA_023922, PHYPA_024023, PHYPA_024062, PHYPA_022542, PHYPA_020474, PHYPA_021149, PHYPA_017462, PHYPA_017499, PHYPA_017699, PHYPA_017785, PHYPA_016275, PHYPA_016624, PHYPA_013439, PHYPA_014002, PHYPA_014119, PHYPA_014379, PHYPA_012540, PHYPA_011130, PHYPA_010409, PHYPA_008440, PHYPA_008535, PHYPA_008192, PHYPA_008219, PHYPA_005678, PHYPA_006379, PHYPA_006979, PHYPA_004874, PHYPA_005331, PHYPA_001561, PHYPA_023024, PHYPA_003398, PHYPA_025763, PHYPA_001663, PHYPA_000880, PHYPA_004869, PHYPA_009358, PHYPA_003088, PHYPA_022187, PHYPA_028827 -> Aromatic amino acid family biosynthetic process, and Histidine metabolic process
PHYPA_030910, PHYPA_030121, PHYPA_029498, PHYPA_027493, PHYPA_026513, PHYPA_026888, PHYPA_025758, PHYPA_024983, PHYPA_023922, PHYPA_024023, PHYPA_022542, PHYPA_020474, PHYPA_021149, PHYPA_017499, PHYPA_017699, PHYPA_016275, PHYPA_016624, PHYPA_014002, PHYPA_014119, PHYPA_014379, PHYPA_012540, PHYPA_010409, PHYPA_008440, PHYPA_008535, PHYPA_008192, PHYPA_008219, PHYPA_006379, PHYPA_006979, PHYPA_005331, PHYPA_023024, PHYPA_025763, PHYPA_001663, PHYPA_000880, PHYPA_003088, PHYPA_022187, PHYPA_028827 -> Tryptophan biosynthetic process, and Histidine metabolic process
PHYPA_029498, PHYPA_026513, PHYPA_026888, PHYPA_025758, PHYPA_024983, PHYPA_023922, PHYPA_024023, PHYPA_022542, PHYPA_020474, PHYPA_017499, PHYPA_017699, PHYPA_016275, PHYPA_016624, PHYPA_014002, PHYPA_014119, PHYPA_014379, PHYPA_012540, PHYPA_008440, PHYPA_008192, PHYPA_008219, PHYPA_006379, PHYPA_005331, PHYPA_023024, PHYPA_025763, PHYPA_001663, PHYPA_000880, PHYPA_022187 -> Tryptophan biosynthetic process, and Histidine metabolic process
PHYPA_026888, PHYPA_024983, PHYPA_022542, PHYPA_017499, PHYPA_016275, PHYPA_014002, PHYPA_014119, PHYPA_014379, PHYPA_012540, PHYPA_008440, PHYPA_008192, PHYPA_008219, PHYPA_006379, PHYPA_005331, PHYPA_025763, PHYPA_001663, PHYPA_022187 -> Tryptophan biosynthetic process, and GMP synthase activity
PHYPA_026888, PHYPA_024983, PHYPA_022542, PHYPA_014002, PHYPA_014119, PHYPA_014379, PHYPA_008440, PHYPA_008192, PHYPA_006379, PHYPA_005331, PHYPA_025763, PHYPA_022187 -> Tryptophan biosynthetic process
PHYPA_024983, PHYPA_022542, PHYPA_014002, PHYPA_008192, PHYPA_006379, PHYPA_025763, PHYPA_022187 -> Tryptophan biosynthetic process
PHYPA_026888, PHYPA_014119, PHYPA_014379, PHYPA_008440, PHYPA_005331 -> Tryptophan biosynthetic process
PHYPA_023922, PHYPA_024023, PHYPA_017699, PHYPA_016624, PHYPA_000880 -> Histidine biosynthesis, and Histidine metabolic process
PHYPA_030910, PHYPA_030121, PHYPA_027493, PHYPA_010409, PHYPA_006979, PHYPA_003088, PHYPA_028827 -> Para-aminobenzoic acid metabolic process, and Folylpolyglutamate synthase, eukaryota
PHYPA_027924, PHYPA_025240, PHYPA_024062, PHYPA_017462, PHYPA_017785, PHYPA_013439, PHYPA_005678, PHYPA_004874, PHYPA_001561, PHYPA_003398, PHYPA_004869, PHYPA_009358 -> Chorismate metabolic process, and Arogenate dehydratase activity
PHYPA_027924, PHYPA_025240, PHYPA_017462, PHYPA_017785, PHYPA_004874, PHYPA_003398 -> Chorismate biosynthetic process
PHYPA_030256, PHYPA_030618, PHYPA_026619, PHYPA_026932, PHYPA_027266, PHYPA_025784, PHYPA_026457, PHYPA_025451, PHYPA_023756, PHYPA_023204, PHYPA_022441, PHYPA_020642, PHYPA_019672, PHYPA_018706, PHYPA_018823, PHYPA_016329, PHYPA_015217, PHYPA_014233, PHYPA_005763, PHYPA_004775, PHYPA_002378, PHYPA_001332, PHYPA_001867, PHYPA_004449, PHYPA_017690, PHYPA_013815, PHYPA_017056, PHYPA_006050, PHYPA_000044, PHYPA_024429, PHYPA_004942, PHYPA_012341 -> Branched-chain amino acid biosynthetic process, and Branched-chain aminotransferase
PHYPA_030618, PHYPA_026619, PHYPA_026932, PHYPA_027266, PHYPA_025784, PHYPA_026457, PHYPA_025451, PHYPA_023756, PHYPA_023204, PHYPA_022441, PHYPA_020642, PHYPA_018706, PHYPA_018823, PHYPA_016329, PHYPA_015217, PHYPA_014233, PHYPA_005763, PHYPA_004775, PHYPA_001332, PHYPA_001867, PHYPA_004449, PHYPA_017690, PHYPA_013815, PHYPA_017056, PHYPA_006050, PHYPA_024429, PHYPA_012341 -> Branched-chain amino acid biosynthetic process
PHYPA_030618, PHYPA_026619, PHYPA_026932, PHYPA_026457, PHYPA_025451, PHYPA_023756, PHYPA_023204, PHYPA_022441, PHYPA_018706, PHYPA_018823, PHYPA_015217, PHYPA_005763, PHYPA_004775, PHYPA_001332, PHYPA_001867, PHYPA_004449, PHYPA_013815, PHYPA_017056, PHYPA_006050, PHYPA_024429, PHYPA_012341 -> Valine, leucine and isoleucine biosynthesis
PHYPA_030618, PHYPA_026619, PHYPA_026457, PHYPA_025451, PHYPA_022441, PHYPA_015217, PHYPA_004449, PHYPA_013815, PHYPA_024429, PHYPA_012341 -> Valine, leucine and isoleucine biosynthesis
PHYPA_026619, PHYPA_026457, PHYPA_025451, PHYPA_024429, PHYPA_012341 -> Ketol-acid reductoisomerase, and Acetolactate synthase activity
PHYPA_026932, PHYPA_018706, PHYPA_005763, PHYPA_004775, PHYPA_001332, PHYPA_006050 -> Leucine biosynthetic process
PHYPA_030570, PHYPA_029640, PHYPA_029642, PHYPA_026598, PHYPA_027065, PHYPA_027064, PHYPA_025554, PHYPA_024552, PHYPA_024679, PHYPA_024887, PHYPA_023613, PHYPA_024091, PHYPA_024125, PHYPA_020671, PHYPA_019856, PHYPA_018553, PHYPA_018936, PHYPA_017095, PHYPA_017768, PHYPA_014240, PHYPA_011128, PHYPA_011216, PHYPA_010730, PHYPA_007116, PHYPA_007510, PHYPA_007686, PHYPA_006880, PHYPA_006881, PHYPA_003996, PHYPA_003999, PHYPA_005112, PHYPA_003028, PHYPA_003093, PHYPA_000753, PHYPA_001895, PHYPA_027834, PHYPA_024126, PHYPA_024087, PHYPA_025689, PHYPA_023406, PHYPA_027183, PHYPA_028803, PHYPA_030345 -> Methionine metabolic process, and S-adenosylmethionine metabolic process
PHYPA_029640, PHYPA_029642, PHYPA_026598, PHYPA_027065, PHYPA_027064, PHYPA_025554, PHYPA_024552, PHYPA_024679, PHYPA_023613, PHYPA_024091, PHYPA_024125, PHYPA_020671, PHYPA_018553, PHYPA_017768, PHYPA_011216, PHYPA_010730, PHYPA_007116, PHYPA_007510, PHYPA_007686, PHYPA_005112, PHYPA_003028, PHYPA_027834, PHYPA_024126, PHYPA_024087, PHYPA_025689, PHYPA_023406, PHYPA_027183, PHYPA_028803, PHYPA_030345 -> Methionine metabolic process, and S-adenosylmethionine metabolic process
PHYPA_029640, PHYPA_029642, PHYPA_026598, PHYPA_027065, PHYPA_025554, PHYPA_024552, PHYPA_023613, PHYPA_020671, PHYPA_017768, PHYPA_011216, PHYPA_010730, PHYPA_007116, PHYPA_007510, PHYPA_007686, PHYPA_027834, PHYPA_024126, PHYPA_024087, PHYPA_025689, PHYPA_023406, PHYPA_027183, PHYPA_028803, PHYPA_030345 -> Homoserine metabolic process, and S-methyltransferase activity
PHYPA_027065, PHYPA_024552, PHYPA_023613, PHYPA_017768, PHYPA_011216, PHYPA_010730, PHYPA_007116, PHYPA_027834, PHYPA_024126, PHYPA_024087, PHYPA_025689, PHYPA_023406, PHYPA_027183, PHYPA_028803, PHYPA_030345 -> S-methyltransferase activity, and Cys/Met metabolism, pyridoxal phosphate-dependent enzyme
PHYPA_027065, PHYPA_023613, PHYPA_017768, PHYPA_010730, PHYPA_027834, PHYPA_025689, PHYPA_023406, PHYPA_028803 -> S-methyltransferase activity, and Methionine catabolic process
PHYPA_024552, PHYPA_011216, PHYPA_024126, PHYPA_024087, PHYPA_030345 -> S-adenosyl-L-homocysteine hydrolase, conserved site, and Cystathionine gamma-synthase 1/2
PHYPA_014647, PHYPA_008333, PHYPA_004220, PHYPA_004744, PHYPA_002295, PHYPA_004043, PHYPA_027825, PHYPA_001591, PHYPA_025334, PHYPA_013589, PHYPA_001106, PHYPA_010300, PHYPA_002445, PHYPA_016025, PHYPA_022031, PHYPA_006931, PHYPA_002551, PHYPA_012013, PHYPA_014365, PHYPA_000124, PHYPA_003495 -> Cytosolic large ribosomal subunit
PHYPA_029640, PHYPA_026598, PHYPA_025554, PHYPA_020671, PHYPA_007510, PHYPA_007686 -> Aspartate kinase activity, and Semialdehyde dehydrogenase, NAD-binding
PHYPA_027064, PHYPA_024679, PHYPA_024091, PHYPA_024125, PHYPA_018553, PHYPA_005112, PHYPA_003028 -> Mixed, incl. Adenosylhomocysteinase-like, and Cobalamin-independent synthase, Catalytic domain
PHYPA_030570, PHYPA_024887, PHYPA_018936, PHYPA_017095, PHYPA_014240, PHYPA_006880, PHYPA_006881, PHYPA_003996, PHYPA_003999, PHYPA_003093, PHYPA_000753, PHYPA_001895 -> Acireductone dioxygenase ARD family, and Enolase-phosphatase E1
PHYPA_018936, PHYPA_014240, PHYPA_006881, PHYPA_003996, PHYPA_003999 -> Enolase-phosphatase E1, and Acireductone dioxygenase ARD family
PHYPA_014647, PHYPA_008333, PHYPA_004220, PHYPA_004744, PHYPA_002295, PHYPA_004043, PHYPA_027825, PHYPA_025334, PHYPA_013589, PHYPA_001106, PHYPA_002445, PHYPA_016025, PHYPA_022031, PHYPA_012013, PHYPA_014365, PHYPA_003495 -> Mixed, incl. Ribosomal large subunit assembly, and Ribosomal L39 protein
PHYPA_017095, PHYPA_006880, PHYPA_003093, PHYPA_000753, PHYPA_001895 -> Acireductone dioxygenase ARD family, and L-kynurenine metabolic process
